Pyridoxal 5'-phosphate salvage in Fuscibacter oryzae

Class: Cofactor metabolism. Proteins placed by automatic annotation (unreviewed entries).

Sub-pathway: pyridoxal 5'-phosphate from pyridoxine 5'-phosphate
Step 1 of 1: pyridoxal 5'-phosphate synthase (EC 1.4.3.5). Genes: pdxH (JI744_10770, A0A8J7MQG2)
  pyridoxine 5'-phosphate + O2 = pyridoxal 5'-phosphate + H2O2 [RHEA:15149]
  pyridoxamine 5'-phosphate + O2 + H2O = pyridoxal 5'-phosphate + H2O2 + NH4(+) [RHEA:15817]
